Pathway: One carbon pool by folate - Xenorhabdus hominickii
KEGG pathway xho00670
Organism: Xenorhabdus hominickii (Prokaryotes > Bacteria > Enterobacteria > Xenorhabdus)
The steps and any description are KEGG's general ones. This genome's genes are matched to them by orthology.
Class: Metabolism > Metabolism of cofactors and vitamins

C1-unit interconversion, prokaryotes (module M00140, partly present)
1. Tetrahydrofolate <=> 5,10-Methylenetetrahydrofolate. 5,10-Methylenetetrahydrofolate + Glycine + H2O <=> Tetrahydrofolate + L-Serine (R00945, EC 2.1.2.1). Catalysed by glycine hydroxymethyltransferase: A9255_00875.
2. 5,10-Methylenetetrahydrofolate <=> 5,10-Methenyltetrahydrofolate. 5,10-Methylenetetrahydrofolate + NADP+ <=> 5,10-Methenyltetrahydrofolate + NADPH (R01220, EC 1.5.1.5). Catalysed by methylenetetrahydrofolate dehydrogenase (NADP+) / methenyltetrahydrofolate cyclohydrolase: A9255_19790.
3. 5,10-Methenyltetrahydrofolate <=> 10-Formyltetrahydrofolate. 5,10-Methenyltetrahydrofolate + H2O <=> 10-Formyltetrahydrofolate + H+ (R01655, EC 3.5.4.9). Catalysed by methylenetetrahydrofolate dehydrogenase (NADP+) / methenyltetrahydrofolate cyclohydrolase: A9255_19790.
4. 10-Formyltetrahydrofolate <=> Tetrahydrofolate. Reaction R00943. No gene is listed for this step.

Further reactions
Tetrahydrofolate <=> 5,10-Methylenetetrahydrofolate. [Protein]-S8-aminomethyldihydrolipoyllysine + Tetrahydrofolate <=> Dihydrolipoylprotein + 5,10-Methylenetetrahydrofolate + Ammonia (R04125, EC 2.1.2.10). Catalysed by glycine cleavage system T protein (aminomethyltransferase): gcvT (A9255_10955).
5,10-Methylenetetrahydrofolate <=> Dihydrofolate. dUMP + 5,10-Methylenetetrahydrofolate <=> Dihydrofolate + dTMP (R02101, EC 2.1.1.45). Catalysed by thymidylate synthase: A9255_18050.
Dihydrofolate <=> Tetrahydrofolate. Tetrahydrofolate + NAD+ <=> Dihydrofolate + NADH + H+ (R00936, EC 1.5.1.3). Catalysed by dihydrofolate reductase: folA (A9255_17950).
Dihydrofolate <=> Tetrahydrofolate. Tetrahydrofolate + NADP+ <=> Dihydrofolate + NADPH + H+ (R00939, EC 1.5.1.3). Catalysed by dihydrofolate reductase: folA.
5,10-Methylenetetrahydrofolate => 5-Methyltetrahydrofolate. 5-Methyltetrahydrofolate + NAD+ <=> 5,10-Methylenetetrahydrofolate + NADH + H+ (R07168, EC 1.5.1.54). Catalysed by methylenetetrahydrofolate reductase (NADH): A9255_14695.
5,10-Methenyltetrahydrofolate => Folinic acid. Folinic acid <=> 5,10-Methenyltetrahydrofolate + H2O (R02300, EC 2.1.2.10). Catalysed by glycine cleavage system T protein (aminomethyltransferase): gcvT.
Folinic acid => 5,10-Methenyltetrahydrofolate. ATP + Folinic acid + H+ <=> ADP + Orthophosphate + 5,10-Methenyltetrahydrofolate (R02301, EC 6.3.3.2). Catalysed by 5-formyltetrahydrofolate cyclo-ligase: A9255_10990.
5,10-Methenyltetrahydrofolate => Tetrahydrofolate. 5'-Phosphoribosylglycinamide + 5,10-Methenyltetrahydrofolate + H2O <=> 5'-Phosphoribosyl-N-formylglycinamide + Tetrahydrofolate (R04326, EC 2.1.2.2). Catalysed by phosphoribosylglycinamide formyltransferase 1: A9255_02880.
10-Formyltetrahydrofolate => Tetrahydrofolate. 10-Formyltetrahydrofolate + H2O <=> Formate + Tetrahydrofolate (R00944, EC 3.5.1.10). Catalysed by formyltetrahydrofolate deformylase: A9255_05870.
10-Formyltetrahydrofolate => Tetrahydrofolate. L-Methionyl-tRNA + 10-Formyltetrahydrofolate <=> Tetrahydrofolate + N-Formylmethionyl-tRNA (R03940, EC 2.1.2.9). Catalysed by methionyl-tRNA formyltransferase: A9255_14395.
10-Formyltetrahydrofolate <=> Tetrahydrofolate. 10-Formyltetrahydrofolate + 5'-Phosphoribosylglycinamide <=> Tetrahydrofolate + 5'-Phosphoribosyl-N-formylglycinamide (R04325, EC 2.1.2.2). Catalysed by phosphoribosylglycinamide formyltransferase 1: A9255_02880.
10-Formyltetrahydrofolate <=> Tetrahydrofolate. 10-Formyltetrahydrofolate + 1-(5'-Phosphoribosyl)-5-amino-4-imidazolecarboxamide <=> Tetrahydrofolate + 1-(5'-Phosphoribosyl)-5-formamido-4-imidazolecarboxamide (R04560, EC 2.1.2.3). Catalysed by phosphoribosylaminoimidazolecarboxamide formyltransferase / IMP cyclohydrolase: A9255_16850.
Folate => Tetrahydrofolate. Tetrahydrofolate + 2 NAD+ <=> Folate + 2 NADH + 2 H+ (R00937, EC 1.5.1.3). Catalysed by dihydrofolate reductase: folA.
Folate => Tetrahydrofolate. Tetrahydrofolate + 2 NADP+ <=> Folate + 2 NADPH + 2 H+ (R00940, EC 1.5.1.3). Catalysed by dihydrofolate reductase: folA.
Folate <=> Dihydrofolate. Dihydrofolate + NAD+ <=> Folate + NADH + H+ (R02235, EC 1.5.1.3). Catalysed by dihydrofolate reductase: folA.
Folate <=> Dihydrofolate. Dihydrofolate + NADP+ <=> Folate + NADPH + H+ (R02236, EC 1.5.1.3). Catalysed by dihydrofolate reductase: folA.

Modules complete in this genome
Tetrahydrofolate biosynthesis, GTP => THF (M00126)
Cysteine biosynthesis, homocysteine + serine => cysteine (M00338)
Betaine biosynthesis, choline => betaine (M00555)
Glycine cleavage system (M00621)
